MapMan bin: Phytohormone action > signalling peptides > CRP (cysteine-rich-peptide) category > STIG1-peptide activity
Species: Secale cereale
Database: MapMan bin assignment (PLAZA 5.0)
Identifier: 11.10.2.2
Parent bin: Phytohormone action > signalling peptides > CRP (cysteine-rich-peptide) category
Child terms with annotated genes: Phytohormone action > signalling peptides > CRP (cysteine-rich-peptide) category > STIG1-peptide activity > STIG1/GRI-precursor polypeptide (2)

Phytohormone action > signalling peptides > CRP (cysteine-rich-peptide) category > STIG1-peptide activity > STIG1/GRI-precursor polypeptide (2):
- GWHGASIY014618
- GWHGASIY033755
